# Protein biosynthesis > translation initiation > Pre-Initiation Complex (PIC) module > eIF3 mRNA-to-PIC binding complex > component eIF3m

Organism: Musa acuminata
Source: MapMan bin assignment (PLAZA 5.0)

Genes assigned to this bin (1):
- Ma09_g10600

Identifier: 17.4.1.3.13
Parent bin: Protein biosynthesis > translation initiation > Pre-Initiation Complex (PIC) module > eIF3 mRNA-to-PIC binding complex
